Folate biosynthesis in unclassified Lachnospiraceae (metagenomic species pangenome msp_0579)
Subsystem of Gut microbiome atlas model msp_0579, a genome-scale metabolic model of unclassified Lachnospiraceae (metagenomic species pangenome msp_0579). It holds 9 reactions.
The model file names no subsystems; reactions are grouped by the subsystem or pathway that their identifiers have in BiGG, VMH, KEGG or MetaCyc, so a group may be only a fragment of its pathway.

- H2O + GTP -> Formamidopyrimidine nucleoside triphosphate in the cytosol. GTP 7,8-8,9-dihydrolase (EC 3.5.4.16), no gene assigned.
- H2O + Formamidopyrimidine nucleoside triphosphate <-> Formate + H+ + 2,5-Diaminopyrimidine nucleoside triphosphate in the cytosol. Formamidopyrimidine nucleoside triphosphate 7,8-8,9-dihydrolase (EC 3.5.4.16), no gene assigned.
- 2,5-Diaminopyrimidine nucleoside triphosphate <-> 2,5-Diamino-6-(5'-triphosphoryl-3',4'-trihydroxy-2'-oxopentyl)- amino-4-oxopyrimidine in the cytosol. GTP 7,8-8,9-dihydrolase (EC 3.5.4.16, 6.-.-.-), no gene assigned.
- 2,5-Diamino-6-(5'-triphosphoryl-3',4'-trihydroxy-2'-oxopentyl)- amino-4-oxopyrimidine -> H2O + 7,8-Dihydroneopterin 3'-triphosphate in the cytosol. 2-Amino-4-hydroxy-6-(erythro-1,2,3-trihydroxypropyl) (EC 3.5.4.16), no gene assigned.
- 3 H2O + 7,8-Dihydroneopterin 3'-triphosphate -> 3 Phosphate + 3 H+ + Dihydroneopterin in the cytosol. 2-Amino-4-hydroxy-6-(erythro-1,2,3-trihydroxypropyl) (EC 3.1.3.1), no gene assigned.
- Dihydroneopterin <-> Glycolaldehyde + 6-hydroxymethyl dihydropterin in the cytosol. 2-Amino-4-hydroxy-6-(D-erythro-1,2,3-trihydroxypropyl)-7,8- (EC 4.1.2.25), no gene assigned.
- ATP + 6-hydroxymethyl dihydropterin -> AMP + 2-Amino-4-hydroxy-6-hydroxymethyl-7-8-dihydropteridinediphosphate in the cytosol. ATP:2-amino-4-hydroxy-6-hydroxymethyl-7,8-dihydropteridine (EC 2.7.6.3), no gene assigned.
- ATP + L-Glutamate + Tetrahydrofolate -> ADP + Phosphate + H+ + THF-L-glutamate in the cytosol. Tetrahydrofolate:L-glutamate gamma-ligase (ADP-forming) (EC 6.3.2.17), no gene assigned.
- ATP + L-Glutamate + Dihydropteroate -> ADP + Phosphate + H+ + Dihydrofolate in the cytosol. 7,8-dihydropteroate:L-glutamate ligase (ADP-forming) (EC 6.3.2.12, 6.3.2.17), no gene assigned.